Organism: Digitaria exilis
Source: MapMan bin assignment (PLAZA 5.0)

Genes assigned to this bin (3):
- Dexi2A01G0017470
- Dexi9A01G0001240
- Dexi9B01G0001140

MapMan bin: Cell cycle organisation > mitosis and meiosis > chromosome segregation > kinetochore proteins > NDC80 outer kinetochore complex > component NUF2
Identifier: 13.3.2.3.2.2
Parent bin: Cell cycle organisation > mitosis and meiosis > chromosome segregation > kinetochore proteins > NDC80 outer kinetochore complex
